IMP biosynthesis via salvage pathway in Methanosarcina vacuolata Z-761

Class: Purine metabolism. Proteins placed by automatic annotation (unreviewed entries).

Sub-pathway: IMP from hypoxanthine
Step 1 of 1: hypoxanthine phosphoribosyltransferase (EC 2.4.2.8). Genes: hpt (MSVAZ_2564, A0A0E3Q5S3)
  IMP + diphosphate = hypoxanthine + 5-phospho-alpha-D-ribose 1-diphosphate [RHEA:17973]
  GMP + diphosphate = guanine + 5-phospho-alpha-D-ribose 1-diphosphate [RHEA:25424]
